Nutrient uptake > phosphorus assimilation > phosphate homeostasis > E2 ubiquitin-conjugating protein (PHO2)
Populus trichocarpa, MapMan bin assignment (PLAZA 5.0)

Identifier: 25.3.3.1
Parent bin: Nutrient uptake > phosphorus assimilation > phosphate homeostasis

Genes assigned to this bin (4):
- LOC18103023 (probable ubiquitin-conjugating enzyme E2 24)
- LOC7456794 (probable ubiquitin-conjugating enzyme E2 24)
- LOC7470409 (probable ubiquitin-conjugating enzyme E2 23)
- LOC7494240 (probable ubiquitin-conjugating enzyme E2 23)
